Organism: Panicum hallii
Source: PhalliiCyc enzyme list, placed on PMN pathways by enzyme name (computationally predicted pathway/genome database)

Steps:
1. coenzyme A + acetate + ATP <=> acetyl-CoA + diphosphate + AMP (EC 6.2.1.1)
   enzyme: acetyl-CoA synthetase (AMP-forming), encoded by Pahal.1G250700, Pahal.9G493200, Pahal.9G493300, Pahal.2G251600, Pahal.9G044300, Pahal.7G136200

Genes (6): Pahal.1G250700, Pahal.9G493200, Pahal.9G493300, Pahal.2G251600, Pahal.9G044300, Pahal.7G136200

This is the pathway acetate conversion to acetyl-CoA

Identifier: PWY0-1313
Synonyms: acetic acid conversion to acetyl-CoA
Pathway class: Carboxylic Acid Degradation
Evidence in the reference record: experimental

Summary (from the reference record of this pathway):
This pathway is widely spread, and is found in archaea, bacteria and eukarya.

When halophilic archaebacteria grow on glucose they form acetate which is excreted into the medium. This conversion is catalyzed by the enzyme acetate-CoA ligase (ADP-forming) (see acetate formation from acetyl-CoA II). In stationary phase the cells consume the excreted acetate, in a pathway that involves its conversion back to acetyl-CoA. This reverse reaction is not catalyzed by acetate-CoA ligase (ADP-forming), but by acetyl-CoA synthetase (AMP-forming) [PMID 11409546].

In yeasts, respiratory dissimilation of pyruvate is initiated by its conversion into acetyl-CoA, which occurs either a direct reaction catalyzed by the mitochondrial pyruvate dehydrogenase complex, or via an indirect route, involving pyruvate decarboxylase, acetaldehyde dehydrogenase and acetyl-coenzyme A synthetase [PMID 13522696, 8012582].

Acetate plays multiple roles in the metabolism of Escherichia coli K-12. In the absence of other substrates acetate can serve as a total source of carbon and energy. The acs pathway (named after the acs gene, which encodes acetyl-CoA synthetase (AMP-forming) in this organism) is an inducible pathway that plays a major role in the aerobic utilization of acetate. Mutant strains blocked in the acs pathway grow poorly on acetate. Mutants blocked in both pathways are unable to grow on acetate. Because it is a high-affinity system, the acs pathway is the major scavenger of acetate when extracellular concentrations of it are low. It also enables Escherichia coli to utilize propanoate. Reviewed in Clark, D.P. and John E. Cronan. EcoSal module 3.4.4 [ECOSAL].
